Phenylpropanoid biosynthesis

Organism: Oryza brachyantha
Source: Plant Reactome R-OBR-1119316; GO: phenylpropanoid biosynthetic process (GO:0009699)

Inferred computationally, by protein orthology, from the curated rice pathway; names of forms and residue numbers follow that pathway's proteins.

Parent pathway: Secondary metabolism

Steps, following the curated links (steps without a link are placed after those that make their inputs):

1. 4-coumaroyl-CoA+shikimate+coumaroyl-CoA->4-coumaroylshikimate+coenzyme A
Inputs: 4-coumaroyl-CoA + SKM + coumaroyl-CoA
Outputs: 4-coumaroylshikimate + CoA-SH
Location: cytosol
Catalyst: LOC102719484, acyltransferase activity, transferring groups other than amino-acyl groups (EC 2.3.1)
Where:
  SKM = shikimic acid
  4-coumaroylshikimate = 4-coumaroylshikimic acid
  CoA-SH = coenzyme A(4-)
Leads to: step 2

2. 4-coumaroylshikimate+NADPH+O2->caffeoylshikimate+NADP++H2O
Inputs: 4-coumaroylshikimate + NADPH + H+ + O2
Outputs: caffeoylshikimate + NADP+ + H2O
Location: cytosol
Catalyst: OB05G28810, monooxygenase activity
Leads to: step 3

3. caffeoylshikimate+coenzyme A->caffeoyl-CoA+shikimate
Inputs: caffeoylshikimate + CoA-SH
Outputs: caffeoyl-CoA + SKM
Location: cytosol
Catalyst: LOC102719484, acyltransferase activity, transferring groups other than amino-acyl groups (EC 2.3.1)

4. 4-coumaroyl-CoA+quinate+coumaroyl-CoA->4-coumaroylquinate+coenzyme A
Inputs: 4-coumaroyl-CoA + quinate + coumaroyl-CoA
Outputs: 4-coumaroylquinate + CoA-SH
Location: cytosol
Catalyst: LOC102719484, acyltransferase activity, transferring groups other than amino-acyl groups (EC 2.3.1)
Where:
  quinate = (-)-quinic acid
Leads to: step 5

5. 4-coumaroylquinate+NADPH+O2->caffeoylquinate+NADP++H2O
Inputs: 4-coumaroylquinate + NADPH + H+ + O2
Outputs: caffeoylquinate + NADP+ + H2O
Location: cytosol
Catalyst: OB05G28810, monooxygenase activity
Leads to: step 6

6. caffeoylquinate+coenzyme A->caffeoyl-CoA+quinate
Inputs: caffeoylquinate + CoA-SH
Outputs: caffeoyl-CoA + quinate
Location: cytosol
Catalyst: LOC102719484, acyltransferase activity, transferring groups other than amino-acyl groups (EC 2.3.1)

7. 4-coumaroyl-CoA+coumaroyl-CoA+NADPH->coumaraldehyde+NADP++coenzyme A
Inputs: 4-coumaroyl-CoA + coumaroyl-CoA + NADPH + H+
Outputs: coumaraldehyde + NADP+ + CoA-SH
Location: cytosol
Catalyst: cinnamoyl-CoA reductase, cinnamoyl-CoA reductase (NADP+) activity (EC 1.2.1.44)
Where:
  cinnamoyl-CoA reductase = any of OB08G23710, OB09G17060
Leads to: step 8

8. coumaraldehyde+NADPH->coumaryl-alcohol+NADP+
Inputs: coumaraldehyde + NADPH + H+
Outputs: coumaryl-alcohol + NADP+
Location: cytosol

9. feruloyl-CoA+NADPH->coniferyl aldehyde+NADP++coenzyme A
Inputs: feruloyl-CoA + NADPH
Outputs: coniferyl aldehyde + NADP+ + CoA-SH
Location: cytosol
Catalyst: cinnamoyl-CoA reductase, cinnamoyl-CoA reductase (NADP+) activity (EC 1.2.1.44)
Where:
  feruloyl-CoA = trans-feruloyl-CoA
Leads to: step 10, step 11

10. coniferyl aldehyde+NADPH+O2->5-hydroxy-coniferaldehyde+NADP++H2O
Inputs: NADPH + O2 + H+ + coniferyl aldehyde
Outputs: 5-hydroxy-coniferaldehyde + NADP+ + H2O
Location: cytosol
Catalyst: cytochrome P450, monooxygenase activity
Where:
  cytochrome P450 = any of OB10G22690, OB03G10970

11. coniferyl aldehyde+NADPH->coniferyl alcohol+NADP+
Inputs: coniferyl aldehyde + NADPH + H+
Outputs: coniferyl alcohol + NADP+
Location: cytosol
Catalyst: LOC102700209, cinnamyl-alcohol dehydrogenase activity (EC 1.1.1.195)
Where:
  coniferyl alcohol = coniferol

12. sinapaldehyde+NADPH->sinapyl-alcohol+NADP+
Inputs: sinapaldehyde + NADPH + H+
Outputs: sinapyl-alcohol + NADP+
Location: cytosol
Catalyst: LOC102700209, cinnamyl-alcohol dehydrogenase activity (EC 1.1.1.195)
Where:
  sinapaldehyde = (E)-sinapaldehyde

Genes (7): LOC102700209, LOC102719484, OB03G10970, OB05G28810, OB08G23710, OB09G17060, OB10G22690